A KEGG organism pathway
Organism: Calonectris borealis (Cory's shearwater) (Eukaryotes > Animals > Birds > other Neoaves)
Derived from the reference map by orthology, which does not show that the pathway is active here.
Only part of this genome's gene assignments is listed here.

[Interactions and regulation (reference wiring, genes placed by orthology)]
* Key: -> activation, -| inhibition, => induced expression, =| repressed expression, --- binding, -+- dissociation, ..> indirect effect, -/- lost interaction, ... state change.
* GSK3B -| CCND1/CCND2/CCND3 (phosphorylation)
* the complex of RBL1 + E2F5/E2F4 + TFDP1/TFDP2 =| MYC
* MYC -| ZBTB17
* ZBTB17 => CDKN2B/142075237 [CDKN2B]
* CDKN2B/142075237 [CDKN2B] -| the complex of CDK4/CDK6 + CCND1/CCND2/CCND3
* the complex of CDK4/CDK6 + CCND1/CCND2/CCND3 -| RBL1/RBL2; RB1 (phosphorylation)
* RBL1/RBL2 -+- the complex of TFDP1/TFDP2 + E2F5/E2F4
* RB1 -+- the complex of TFDP1/TFDP2 + E2F1/E2F2/E2F3
* the complex of TFDP1/TFDP2 + E2F1/E2F2/E2F3 => CCNE2/CCNE1
* the complex of SMAD4/142075132 [SMAD4]/142094168 [SMAD4] + SMAD3 => CDKN2B/142075237 [CDKN2B]; CDKN1A/142087831 [CDKN1A]
* the complex of SMAD4/142075132 [SMAD4]/142094168 [SMAD4] + SMAD3 =| MYC
* CDKN1A/142087831 [CDKN1A] -| the complex of CDK4/CDK6 + CCND1/CCND2/CCND3; the complex of CDK2 + CCNE2/CCNE1; the complex of CDK2 + CCNA1/CCNA2
* the complex of CDK2 + CCNE2/CCNE1 -| CDKN1B/CDKN1C; RB1 (phosphorylation)
* CDKN1B/CDKN1C --- the complex of CDK4/CDK6 + CCND1/CCND2/CCND3
* CDKN1B/CDKN1C -| the complex of CDK2 + CCNA1/CCNA2
* the complex of CDK2 + CCNA1/CCNA2 -| CDC6; RB1; E2F1/E2F2/E2F3; FZR1 (phosphorylation)
* TGFB1/TGFB2/TGFB3 -> SMAD3 (indirect effect)
* the complex of CUL1/RBX1 + SKP2 -| CDKN1B/CDKN1C; CDKN1A/142087831 [CDKN1A] (ubiquitination)
* MDM2 -| RB1
* ATM/ATR -> CHEK1/CHEK2 (phosphorylation)
* CHEK1/CHEK2 -| CDC25A; CDC25B (phosphorylation)
* CDC25A -> CDK4/CDK6; CDK2; CDK1 (dephosphorylation)
* CDC25B -> CDK1 (dephosphorylation)
* TTK -> MAD1L1 (phosphorylation)
* MAD1L1 -> MAD2L1/MAD2L2
* CDKN2C -| the complex of CDK4/CDK6 + CCND1/CCND2/CCND3
* GADD45G group (GADD45G, GADD45A, GADD45B, 142074790 [GADD45]) -> PCNA
* GADD45G group -| CCNB1/CCNB2/CCNB3
* PCNA -| the complex of CDK4/CDK6 + CCND1/CCND2/CCND3
* SFN -| CCNB1/CCNB2/CCNB3
* BUB1 --- BUB3
* YWHAZ group (YWHAZ, YWHAQ, YWHAB, YWHAE, YWHAH, YWHAG) --- CDC25B
* the complex of BUB1B + MAD2L1/MAD2L2 + BUB3 -| ANAPC1 group (ANAPC1, ANAPC2, CDC27, ANAPC5, CDC16, ANAPC7, CDC23, ANAPC10, ANAPC11, CDC26, ANAPC13, ANAPC15, ANAPC16)
* the complex of CDC20 + ANAPC1 group -| PTTG1 (ubiquitination)
* the complex of CDC20 + ANAPC1 group -> the complex of FZR1 + ANAPC1 group (indirect effect)
* PTTG1 -| ESPL1
* ESPL1 -| the complex of SMC3 + STAG1/STAG2/142073954 [STAG1_2] + RAD21 + SMC1A/SMC1B
* the complex of FZR1 + ANAPC1 group -| PLK1 (ubiquitination)
* PLK1 -> CDC25B (phosphorylation)
* the complex of CDK7 + CCNH -> CDK1; CDK2 (phosphorylation)
* the complex of CDK1 + CCNA1/CCNA2 phosphorylates RB1
* the complex of CDK1 + CCNB1/CCNB2/CCNB3 -> PLK1 (phosphorylation)
* the complex of CUL1/RBX1 + SKP2 -| the complex of CDK2 + CCNE2/CCNE1 (ubiquitination)
* ABL1 --- RB1
* HDAC2/HDAC1 --- RB1
* WEE1/142085799 [WEE1] -| CDK1 (phosphorylation)
* CDKN1A/142087831 [CDKN1A] -| FBXO5 (indirect effect)
* the complex of FBXO5 + ANAPC1 group -| FZR1
* CDC14B/CDC14A -> the complex of FZR1 + ANAPC1 group (dephosphorylation)

[Genes]
* CDK1 (142084574): (RefSeq) cyclin-dependent kinase 1 [K02087; EC 2.7.11.22, 2.7.11.23]
* CDK4 (142073803): (RefSeq) cyclin-dependent kinase 4 isoform X1 [K02089; EC 2.7.11.22]
* CDK6 (142079485): (RefSeq) cyclin-dependent kinase 6 [K02091; EC 2.7.11.22]
* BUB1 (142081190): (RefSeq) mitotic checkpoint serine/threonine-protein kinase BUB1 [K02178; EC 2.7.11.1]
* BUB3 (142084468): cell cycle arrest protein BUB3 [K02180]
* CDK7 (142075586): (RefSeq) cyclin-dependent kinase 7 isoform X1 [K02202; EC 2.7.11.22, 2.7.11.23]
* CDK2 (142073591): (RefSeq) cyclin-dependent kinase 2 isoform X1 [K02206; EC 2.7.11.22]
* MCM5 (142084950): (RefSeq) DNA replication licensing factor MCM5 [K02209; EC 5.6.2.3]
* MCM7 (142074466): (RefSeq) DNA replication licensing factor MCM7 isoform X1 [K02210; EC 5.6.2.3]
* MCM4 (142078787): (RefSeq) DNA replication licensing factor MCM4 [K02212; EC 5.6.2.3]
* CDC6 (142091967): cell division control protein 6 [K02213]
* CDC7 (142084948): (RefSeq) cell division cycle 7-related protein kinase [K02214; EC 2.7.11.1]
* CHEK1 (142092727): (RefSeq) serine/threonine-protein kinase Chk1 isoform X1 [K02216; EC 2.7.11.1]
* ESPL1 (142073624): (RefSeq) LOW QUALITY PROTEIN: separin [K02365; EC 3.4.22.49]
* MAD2L1 (142082254): mitotic spindle assembly checkpoint protein MAD2 [K02537]
* MCM2 (142086200): (RefSeq) DNA replication licensing factor MCM2 [K02540; EC 5.6.2.3]
* MCM3 (142080042): (RefSeq) DNA replication licensing factor MCM3 [K02541; EC 5.6.2.3]
* MCM6 (142083390): (RefSeq) DNA replication licensing factor MCM6 [K02542; EC 5.6.2.3]
* ORC1 (142084783): origin recognition complex subunit 1 [K02603]
* ORC3 (142080288): origin recognition complex subunit 3 [K02605]
* ORC4 (142083370): origin recognition complex subunit 4 [K02606]
* ORC5 (142080076): origin recognition complex subunit 5 [K02607]
* ORC6 (142087241): origin recognition complex subunit 6 [K02608]
* GSK3B (142089697): (RefSeq) glycogen synthase kinase-3 beta isoform X1 [K03083; EC 2.7.11.26]
* CUL1 (142079177): cullin 1 [K03347]
* ANAPC1 (142081191): anaphase-promoting complex subunit 1 [K03348]
* ANAPC2 (142091359): anaphase-promoting complex subunit 2 [K03349]
* CDC27 (142091861): anaphase-promoting complex subunit 3 [K03350]
* ANAPC5 (142090204): anaphase-promoting complex subunit 5 [K03352]
* CDC16 (142075311): anaphase-promoting complex subunit 6 [K03353]
* ANAPC7 (142090210): anaphase-promoting complex subunit 7 [K03354]
* CDC23 (142088764): anaphase-promoting complex subunit 8 [K03355]
* ANAPC10 (142082174): anaphase-promoting complex subunit 10 [K03357]
* ANAPC11 (142090840): anaphase-promoting complex subunit 11 [K03358]
* CDC26 (142091375): anaphase-promoting complex subunit 12 [K03359]
* CDC20 (142084877): cell division cycle 20, cofactor of APC complex [K03363]
* FZR1 (142093708): cell division cycle 20-like protein 1, cofactor of APC complex [K03364]
* PPP2R1A (142074407): serine/threonine-protein phosphatase 2A 65 kDa regulatory subunit A alpha isoform isoform X1 [K03456]
* RBX1 (142084123): (RefSeq) E3 ubiquitin-protein ligase RBX1 [K03868; EC 2.3.2.32]
* SKP2 (142075486): F-box and leucine-rich repeat protein 1 (S-phase kinase-associated protein 2) [K03875]
* MYC (142078523): Myc proto-oncogene protein [K04377]
* PPP2CB (142082289): serine/threonine-protein phosphatase 2A catalytic subunit beta isoform [K04382; EC 3.1.3.16]
* 142088820: serine/threonine-protein phosphatase 2A catalytic subunit alpha isoform isoform X1 [K04382; EC 3.1.3.16]
* 142074790: growth arrest and DNA-damage-inducible protein [K04402]
* GADD45G (142076059): growth arrest and DNA-damage-inducible protein [K04402]
* GADD45A (142084689): growth arrest and DNA-damage-inducible protein [K04402]
* GADD45B (142094021): growth arrest and DNA-damage-inducible protein [K04402]
* EP300 (142084033): histone acetyltransferase p300 [K04498; EC 2.3.1.48]
* CREBBP (142089414): CREB-binding protein isoform X1 [K04498; EC 2.3.1.48]
* 142075132: mothers against decapentaplegic homolog 4 [K04501]
* SMAD4 (142075874): mothers against decapentaplegic homolog 4 isoform X1 [K04501]
* 142094168: mothers against decapentaplegic homolog 4 [K04501]
* CCND1 (142088226): G1/S-specific cyclin-D1 [K04503]
* RBL1 (142089573): retinoblastoma-like protein 1 [K04681]
* E2F5 (142078671): transcription factor E2F4/5 [K04682]
* E2F4 (142087092): transcription factor E2F4/5 [K04682]
* TFDP1 (142075396): transcription factor Dp-1 [K04683]
* 142075237: cyclin-dependent kinase inhibitor 2B [K04685]
* CDKN2B (142075238): cyclin-dependent kinase inhibitor 2B [K04685]
* ATM (142077826): (RefSeq) serine-protein kinase ATM isoform X1 [K04728; EC 2.7.11.1]
* PCNA (142093583): (RefSeq) proliferating cell nuclear antigen [K04802]
* CDC25B (142081590): (RefSeq) M-phase inducer phosphatase 2 isoform X1 [K05866; EC 3.1.3.48]
* CCNB1 (142075740): G2/mitotic-specific cyclin-B1 [K05868]
* HDAC2 (142080393): (RefSeq) histone deacetylase 2 isoform X1 [K06067; EC 3.5.1.98]
* HDAC1 (142092787): (RefSeq) histone deacetylase 1 [K06067; EC 3.5.1.98]
* RB1 (142078907): retinoblastoma-associated protein [K06618]
* ABL1 (142091379): (RefSeq) tyrosine-protein kinase ABL1 isoform X1 [K06619; EC 2.7.10.2]
* E2F3 (142079141): transcription factor E2F3 [K06620]
* CDKN2C (142084801): cyclin-dependent kinase inhibitor 2C [K06622]
* CDKN1B (142087841): cyclin-dependent kinase inhibitor 1B [K06624]
* 142087831: cyclin-dependent kinase inhibitor 1A [K06625]
* CDKN1A (142093145): cyclin-dependent kinase inhibitor 1A [K06625]
* CCNE2 (142078632): G1/S-specific cyclin-E1 [K06626]
* CCNE1 (142087252): G1/S-specific cyclin-E1 [K06626]
* CCNA1 (142077821): cyclin-A [K06627]
* CCNA2 (142082247): cyclin-A [K06627]
* CDC45 (142090315): cell division control protein 45 [K06628]
* DBF4 (142079508): protein DBF4 [K06629]
* DBF4B (142091809): protein DBF4 [K06629]
* YWHAE (142090612): (RefSeq) 14-3-3 protein epsilon isoform X1 [K06630]
* PLK1 (142089303): (RefSeq) serine/threonine-protein kinase PLK1 [K06631; EC 2.7.11.21]
* 142085799: wee1-like protein kinase 2 isoform X1 [K06632; EC 2.7.11.1]
* WEE1 (142088141): (RefSeq) wee1-like protein kinase isoform X1 [K06632; EC 2.7.11.1]
* CCNH (142075471): (RefSeq) cyclin-H isoform X1 [K06634]
* PTTG1 (142088638): securin [K06635]
* SMC1A (142077653): structural maintenance of chromosome 1 [K06636]
* SMC1B (142087626): structural maintenance of chromosome 1 [K06636]
* BUB1B (142088354): (RefSeq) mitotic checkpoint serine/threonine-protein kinase BUB1 beta isoform X1 [K06637; EC 2.7.11.1]
* CDC14B (142075459): (RefSeq) dual specificity protein phosphatase CDC14B isoform X1 [K06639; EC 3.1.3.16, 3.1.3.48]
* CDC14A (142084999): (RefSeq) LOW QUALITY PROTEIN: dual specificity protein phosphatase CDC14A [K06639; EC 3.1.3.16, 3.1.3.48]
* ATR (142085849): (RefSeq) serine/threonine-protein kinase ATR isoform X1 [K06640; EC 2.7.11.1]
* CHEK2 (142090101): (RefSeq) serine/threonine-protein kinase Chk2 isoform X1 [K06641; EC 2.7.11.1]
* PRKDC (142078786): (RefSeq) LOW QUALITY PROTEIN: DNA-dependent protein kinase catalytic subunit [K06642; EC 2.7.11.1]
* MDM2 (142081981): (RefSeq) E3 ubiquitin-protein ligase Mdm2 isoform X1 [K06643; EC 2.3.2.27]
* SFN (142092892): stratifin [K06644]
* CDC25A (142079716): (RefSeq) M-phase inducer phosphatase 1 isoform X1 [K06645; EC 3.1.3.48]
* SMC3 (142084388): structural maintenance of chromosome 3 (chondroitin sulfate proteoglycan 6) [K06669]
* RAD21 (142078559): cohesin complex subunit SCC1 [K06670]
* 142073954: cohesin complex subunit SA-1/2 [K06671]
* STAG1 (142085728): cohesin complex subunit SA-1/2 [K06671]
* STAG2 (142087782): cohesin complex subunit SA-1/2 [K06671]
* 142074878: cohesin loading factor subunit SCC2 [K06672]
* NIPBL (142075845): cohesin loading factor subunit SCC2 [K06672]
* MAD1L1 (142089176): mitotic spindle assembly checkpoint protein MAD1 [K06679]
* TTK (142080265): (RefSeq) dual specificity protein kinase TTK [K08866; EC 2.7.12.1]
* E2F2 (142092922): transcription factor E2F2 [K09389]
* TFDP2 (142085857): transcription factor Dp-2 [K09392]
* CDKN1C (142087964): cyclin-dependent kinase inhibitor 1C [K09993]
* CCND2 (142087996): G1/S-specific cyclin-D2 [K10151]
* CCND3 (142093359): G1/S-specific cyclin-D3 [K10152]
* FBXO5 (142081217): F-box protein 5 [K10292]
* ZBTB17 (142092207): zinc finger and BTB domain-containing protein 17 [K10500]
* CDT1 (142087035): chromatin licensing and DNA replication factor 1 [K10727]
* ATRX (142087922): transcriptional regulator ATRX [K10779]
* MAU2 (142093927): MAternally affected uncoordination [K11266]
* PDS5B (142077739): sister chromatid cohesion protein PDS5 [K11267]
* PDS5A (142081803): sister chromatid cohesion protein PDS5 [K11267]
* ESCO1 (142078834): N-acetyltransferase [K11268; EC 2.3.1.-]
* ESCO2 (142080012): N-acetyltransferase [K11268; EC 2.3.1.-]
* DDX11 (142086090): (RefSeq) ATP-dependent DNA helicase DDX11 [K11273; EC 5.6.2.7]
* HDAC8 (142087896): (RefSeq) histone deacetylase 8 isoform X1 [K11405; EC 3.5.1.98]
* NDC80 (142078843): kinetochore protein NDC80 [K11547]
* SGO1 (142079361): shugoshin-like 1 [K11580]
* PPP2R5A (142080869): serine/threonine-protein phosphatase 2A 56 kDa regulatory subunit alpha isoform isoform X1 [K11584]
* PPP2R5D (142081019): serine/threonine-protein phosphatase 2A 56 kDa regulatory subunit delta isoform isoform X1 [K11584]
* PPP2R5E (142082656): serine/threonine-protein phosphatase 2A 56 kDa regulatory subunit epsilon isoform isoform X1 [K11584]
* PPP2R5C (142082720): serine/threonine-protein phosphatase 2A 56 kDa regulatory subunit gamma isoform isoform X1 [K11584]
* ANAPC13 (142085712): anaphase-promoting complex subunit 13 [K12456]
* TGFB1 (142074018): transforming growth factor beta-1 proprotein [K13375]
* TGFB2 (142080896): transforming growth factor beta-2 proprotein [K13376]
* TGFB3 (142082849): transforming growth factor beta-3 proprotein [K13377]
* MAD2L2 (142092444): mitotic spindle assembly checkpoint protein MAD2B [K13728]
* YWHAZ (142078597): (RefSeq) 14-3-3 protein zeta/delta [K16197]
* YWHAQ (142080148): (RefSeq) 14-3-3 protein theta [K16197]
* YWHAB (142089684): (RefSeq) 14-3-3 protein beta/alpha isoform X1 [K16197]
* YWHAH (142090088): (RefSeq) 14-3-3 protein eta [K16198]
* YWHAG (142090655): (RefSeq) 14-3-3 protein gamma [K16198]
* RBL2 (142087195): retinoblastoma-like protein 2 [K16332]
* E2F1 (142089612): transcription factor E2F1 [K17454]
* CCNB2 (142086769): G2/mitotic-specific cyclin-B2 [K21770]
* CCNB3 (142087892): G2/mitotic-specific cyclin-B3 [K21771]
* TRIP13 (142079169): pachytene checkpoint protein 2 [K22399]
* SMAD3 (142086574): mothers against decapentaplegic homolog 3 [K23605]
* WAPL (142084133): wings apart-like protein [K25163]
* ANAPC15 (142077996): anaphase-promoting complex subunit 15 [K25228]
* ANAPC16 (142084063): anaphase-promoting complex subunit 16 [K25229]
* MAD2L1BP (142080765): MAD2L1-binding protein [K26093]
* MTBP (142078553): Mdm2-binding protein [K26116]
* TICRR (142086648): Treslin [K26117]

Name of this pathway: Cell cycle - Calonectris borealis (Cory's shearwater)
KEGG pathway cbor04110
Class: Cellular Processes > Cell growth and death

Mitotic cell cycle progression is accomplished through a reproducible sequence of events, DNA replication (S phase) and mitosis (M phase) separated temporally by gaps known as G1 and G2 phases. Cyclin-dependent kinases (CDKs) are key regulatory enzymes, each consisting of a catalytic CDK subunit and an activating cyclin subunit. CDKs regulate the cell's progression through the phases of the cell cycle by modulating the activity of key substrates. Downstream targets of CDKs include transcription factor E2F and its regulator Rb. Precise activation and inactivation of CDKs at specific points in the cell cycle are required for orderly cell division. Cyclin-CDK inhibitors (CKIs), such as p16Ink4a, p15Ink4b, p27Kip1, and p21Cip1, are involved in the negative regulation of CDK activities, thus providing a pathway through which the cell cycle is negatively regulated. Eukaryotic cells respond to DNA damage by activating signaling pathways that promote cell cycle arrest and DNA repair. In response to DNA damage, the checkpoint kinase ATM phosphorylates and activates Chk2, which in turn directly phosphorylates and activates p53 tumor suppressor protein. p53 and its transcriptional targets play an important role in both G1 and G2 checkpoints. ATR-Chk1-mediated protein degradation of Cdc25A protein phosphatase is also a mechanism conferring intra-S-phase checkpoint activation.
